Regulon: Bostr.18351s0050 targets
Species: Boechera stricta
Database: PlantRegMap
Method: promoter scan with the factor's binding motif, no further support

Genes with the motif in their promoter (1057):
Bostr.7867s0978, Bostr.3640s0019, Bostr.0568s0518, Bostr.19424s0369, Bostr.16335s0078, Bostr.7200s0129, Bostr.19424s0014, Bostr.12659s0301, Bostr.12302s0150, Bostr.19424s0743, Bostr.0556s0637, Bostr.23794s0210, Bostr.23794s0360, Bostr.29044s0007, Bostr.22252s0321, Bostr.10040s0201, Bostr.15697s0081, Bostr.0556s0269, Bostr.7200s0117, Bostr.26326s0102, Bostr.1040s0077, Bostr.14612s0001, Bostr.2021s0051, Bostr.13175s0022, Bostr.0697s0081,
Bostr.26675s0342, Bostr.13671s0465, Bostr.7867s0826, Bostr.6251s0109, Bostr.13129s0409, Bostr.13671s0282, Bostr.26833s0128, Bostr.0556s0235, Bostr.7903s0065, Bostr.7867s0478, Bostr.12659s0071, Bostr.2570s0098, Bostr.2021s0110, Bostr.9345s0013, Bostr.19424s0574, Bostr.13158s0187, Bostr.25219s0501, Bostr.12659s0028, Bostr.0556s0126, Bostr.13129s0333, Bostr.0556s0606, Bostr.0568s0201, Bostr.6758s0080, Bostr.0597s0064, Bostr.9345s0064,
Bostr.26309s0002, Bostr.12659s0330, Bostr.13129s0212, Bostr.2570s0160, Bostr.13083s0001, Bostr.26092s0001, Bostr.27840s0001, Bostr.9741s0009, Bostr.7867s0894, Bostr.3288s0097, Bostr.7128s0177, Bostr.13129s0408, Bostr.15697s0271, Bostr.0697s0054, Bostr.26959s0081, Bostr.13129s0507, Bostr.11568s0028, Bostr.18351s0437, Bostr.25463s0036, Bostr.1254s0001, Bostr.2618s0043, Bostr.30275s0301, Bostr.27991s0153, Bostr.24561s0001, Bostr.18975s0001,
Bostr.11793s0012, Bostr.20129s0227, Bostr.20129s0406, Bostr.13671s0368, Bostr.25463s0275, Bostr.3288s0060, Bostr.29223s0005, Bostr.7128s0014, Bostr.18351s0193, Bostr.7128s0320, Bostr.19424s0697, Bostr.10273s0089, Bostr.26833s0658, Bostr.3288s0204, Bostr.0556s0674, Bostr.19424s0801, Bostr.25542s0143, Bostr.2983s0081, Bostr.27895s0096, Bostr.24399s0038, Bostr.23794s0681, Bostr.2570s0231, Bostr.9345s0016, Bostr.13175s0076, Bostr.0556s0499,
Bostr.5325s0019, Bostr.2570s0090, Bostr.18473s0029, Bostr.13671s0290, Bostr.24399s0026, Bostr.10689s0098, Bostr.15697s0294, Bostr.2392s0020, Bostr.12659s0193, Bostr.0568s0145, Bostr.8819s0078, Bostr.15697s0296, Bostr.25219s0436, Bostr.6251s0004, Bostr.5325s0093, Bostr.12659s0255, Bostr.5224s0015, Bostr.2021s0053, Bostr.2902s0306, Bostr.26833s0217, Bostr.7867s0065, Bostr.29827s0127, Bostr.23794s0127, Bostr.23794s0003, Bostr.15774s0064,
Bostr.25463s0260, Bostr.6864s0217, Bostr.0556s0203, Bostr.16335s0051, Bostr.25993s0122, Bostr.7867s1135, Bostr.10689s0064, Bostr.7128s0341, Bostr.7867s0544, Bostr.12659s0178, Bostr.26675s0265, Bostr.19424s0335, Bostr.7867s0110, Bostr.0568s0325, Bostr.7128s0212, Bostr.29827s0216, Bostr.15697s0307, Bostr.30057s0098, Bostr.13129s0192, Bostr.15697s0196, Bostr.26675s0249, Bostr.28243s0050, Bostr.26326s0144, Bostr.12659s0369, Bostr.16335s0080,
Bostr.10689s0059, Bostr.25542s0059, Bostr.18320s0001, Bostr.25993s0189, Bostr.26833s0771, Bostr.26675s0090, Bostr.29223s0021, Bostr.7128s0344, Bostr.0556s0577, Bostr.5224s0023, Bostr.26833s0432, Bostr.6758s0011, Bostr.8169s0052, Bostr.13175s0006, Bostr.23794s0801, Bostr.0597s0026, Bostr.25993s0509, Bostr.25219s0099, Bostr.25993s0461, Bostr.25219s0453, Bostr.13158s0332, Bostr.20129s0388, Bostr.2199s0002, Bostr.7200s0062, Bostr.7128s0612,
Bostr.29223s0062, Bostr.26959s0373, Bostr.22252s0131, Bostr.23794s0252, Bostr.8819s0082, Bostr.25463s0231, Bostr.28794s0011, Bostr.19424s0250, Bostr.0568s0309, Bostr.25542s0011, Bostr.0597s0126, Bostr.7867s0772, Bostr.7200s0033, Bostr.13671s0088, Bostr.14419s0012, Bostr.18473s0056, Bostr.5325s0069, Bostr.7867s0636, Bostr.18473s0295, Bostr.0556s0065, Bostr.10040s0051, Bostr.18351s0318, Bostr.18351s0302, Bostr.25993s0120, Bostr.16958s0001,
Bostr.2444s0003, Bostr.26833s0250, Bostr.3288s0073, Bostr.25542s0028, Bostr.23794s0005, Bostr.20903s0003, Bostr.13129s0143, Bostr.7867s0516, Bostr.15697s0431, Bostr.7128s0549, Bostr.15697s0262, Bostr.7867s1563, Bostr.25463s0243, Bostr.12659s0404, Bostr.25542s0230, Bostr.24513s0216, Bostr.3640s0098, Bostr.2983s0184, Bostr.7867s0634, Bostr.12722s0039, Bostr.7128s0150, Bostr.25542s0210, Bostr.2983s0085, Bostr.24513s0160, Bostr.26675s0329,
Bostr.7128s0061, Bostr.0124s0040, Bostr.29223s0205, Bostr.10273s0152, Bostr.29827s0084, Bostr.7365s0040, Bostr.15697s0407, Bostr.19424s0657, Bostr.3288s0086, Bostr.29827s0208, Bostr.8819s0105, Bostr.0556s0683, Bostr.24513s0088, Bostr.13175s0077, Bostr.6864s0240, Bostr.19424s0043, Bostr.29827s0241, Bostr.25219s0012, Bostr.19046s0035, Bostr.11793s0051, Bostr.25219s0250, Bostr.20055s0023, Bostr.30275s0099, Bostr.25219s0303, Bostr.13671s0283,
Bostr.23794s0358, Bostr.3148s0014, Bostr.14419s0035, Bostr.2128s0155, Bostr.2021s0118, Bostr.28625s0052, Bostr.11928s0001, Bostr.26675s0303, Bostr.8169s0003, Bostr.20055s0059, Bostr.25849s0002, Bostr.26833s0274, Bostr.3288s0046, Bostr.2128s0073, Bostr.7200s0049, Bostr.19424s0020, Bostr.19424s0482, Bostr.7128s0264, Bostr.12659s0072, Bostr.13158s0113, Bostr.9345s0069, Bostr.22157s0006, Bostr.30057s0026, Bostr.23794s0183, Bostr.7867s0633,
Bostr.0556s0792, Bostr.13129s0057, Bostr.9638s0007, Bostr.7867s0067, Bostr.11774s0004, Bostr.8819s0136, Bostr.5224s0026, Bostr.11793s0103, Bostr.7128s0678, Bostr.17775s0032, Bostr.2902s0227, Bostr.10273s0003, Bostr.11793s0050, Bostr.6758s0082, Bostr.3148s0069, Bostr.5224s0001, Bostr.5325s0134, Bostr.25375s0043, Bostr.26326s0046, Bostr.26675s0406, Bostr.24340s0015, Bostr.6251s0045, Bostr.17775s0007, Bostr.23794s0022, Bostr.30275s0207,
Bostr.24513s0016, Bostr.25993s0288, Bostr.25993s0064, Bostr.12659s0189, Bostr.0568s0445, Bostr.18813s0003, Bostr.22252s0095, Bostr.1460s0021, Bostr.7128s0664, Bostr.20505s0063, Bostr.28625s0273, Bostr.10689s0048, Bostr.25993s0392, Bostr.28794s0024, Bostr.27991s0160, Bostr.26527s0252, Bostr.20903s0071, Bostr.12659s0310, Bostr.19424s0786, Bostr.3640s0109, Bostr.16335s0062, Bostr.18473s0053, Bostr.0556s0432, Bostr.0556s0791, Bostr.29344s0009,
Bostr.26833s0872, Bostr.25463s0302, Bostr.29827s0131, Bostr.26959s0190, Bostr.25219s0440, Bostr.2983s0105, Bostr.3979s0001, Bostr.10273s0390, Bostr.22252s0096, Bostr.15774s0173, Bostr.10689s0121, Bostr.3288s0028, Bostr.7128s0383, Bostr.26326s0021, Bostr.3288s0134, Bostr.18351s0055, Bostr.13129s0500, Bostr.18351s0328, Bostr.22252s0281, Bostr.6864s0167, Bostr.7200s0095, Bostr.0124s0138, Bostr.10273s0272, Bostr.24513s0111, Bostr.7867s1173,
Bostr.18308s0001, Bostr.24513s0004, Bostr.26326s0093, Bostr.15774s0198, Bostr.29827s0143, Bostr.26326s0054, Bostr.7867s0814, Bostr.9345s0068, Bostr.20505s0049, Bostr.8111s0006, Bostr.13671s0150, Bostr.29246s0029, Bostr.23794s0330, Bostr.2199s0033, Bostr.13671s0250, Bostr.3359s0155, Bostr.15774s0065, Bostr.19416s0004, Bostr.6864s0018, Bostr.0697s0085, Bostr.29344s0013, Bostr.6773s0006, Bostr.0568s0435, Bostr.15860s0007, Bostr.12302s0165,
Bostr.20129s0541, Bostr.15697s0157, Bostr.7867s0476, Bostr.26833s0737, Bostr.26959s0319, Bostr.23989s0001, Bostr.26527s0004, Bostr.28625s0205, Bostr.0556s0272, Bostr.7867s1038, Bostr.21554s0014, Bostr.6251s0020, Bostr.11568s0004, Bostr.5325s0139, Bostr.13129s0445, Bostr.18473s0099, Bostr.0124s0009, Bostr.7903s0037, Bostr.3751s0020, Bostr.7867s0409, Bostr.9638s0073, Bostr.7867s0307, Bostr.12302s0127, Bostr.26675s0407, Bostr.9638s0008,
Bostr.25219s0167, Bostr.3279s0017, Bostr.28830s0002, Bostr.10040s0103, Bostr.20129s0210, Bostr.12659s0380, Bostr.5022s0082, Bostr.12659s0292, Bostr.7867s1129, Bostr.18473s0054, Bostr.7305s0033, Bostr.12659s0285, Bostr.26675s0341, Bostr.28625s0120, Bostr.22495s0006, Bostr.13671s0109, Bostr.23794s0466, Bostr.10040s0249, Bostr.15894s0001, Bostr.27991s0108, Bostr.3288s0074, Bostr.15774s0165, Bostr.26527s0423, Bostr.25993s0237, Bostr.22252s0021,
Bostr.3640s0013, Bostr.3288s0100, Bostr.15774s0319, Bostr.11568s0055, Bostr.28243s0014, Bostr.29223s0207, Bostr.25463s0351, Bostr.12302s0154, Bostr.13083s0056, Bostr.29827s0180, Bostr.7867s0974, Bostr.13175s0107, Bostr.25993s0320, Bostr.13671s0018, Bostr.27895s0059, Bostr.30275s0346, Bostr.26326s0101, Bostr.2983s0192, Bostr.2570s0161, Bostr.13129s0372, Bostr.1774s0033, Bostr.0556s0726, Bostr.18351s0151, Bostr.18473s0218, Bostr.26833s0558,
Bostr.13671s0464, Bostr.3717s0001, Bostr.12302s0147, Bostr.9638s0038, Bostr.6758s0023, Bostr.28625s0268, Bostr.7128s0684, Bostr.26833s0950, Bostr.19424s0042, Bostr.7867s1029, Bostr.26833s0680, Bostr.13671s0187, Bostr.15654s0017, Bostr.2128s0166, Bostr.0568s0457, Bostr.7305s0081, Bostr.10273s0158, Bostr.8169s0007, Bostr.13129s0097, Bostr.13404s0057, Bostr.2570s0099, Bostr.19424s0809, Bostr.19424s0726, Bostr.7867s0802, Bostr.2570s0010,
Bostr.26326s0096, Bostr.0568s0216, Bostr.26527s0344, Bostr.10689s0060, Bostr.0568s0354, Bostr.26675s0104, Bostr.13129s0426, Bostr.26527s0465, Bostr.13129s0211, Bostr.14419s0038, Bostr.10040s0288, Bostr.0597s0102, Bostr.25219s0298, Bostr.2570s0040, Bostr.25463s0196, Bostr.26959s0442, Bostr.25993s0103, Bostr.2570s0075, Bostr.7128s0239, Bostr.26959s0192, Bostr.5325s0043, Bostr.23794s0116, Bostr.26675s0289, Bostr.26833s0903, Bostr.13671s0115,
Bostr.19424s0800, Bostr.7128s0207, Bostr.23794s0053, Bostr.25463s0030, Bostr.13158s0100, Bostr.7867s0387, Bostr.13129s0042, Bostr.18351s0391, Bostr.7903s0082, Bostr.2902s0346, Bostr.13671s0305, Bostr.18473s0332, Bostr.0597s0073, Bostr.16335s0035, Bostr.15774s0348, Bostr.4485s0012, Bostr.15654s0096, Bostr.26833s0647, Bostr.26833s0570, Bostr.28625s0137, Bostr.11568s0044, Bostr.3148s0225, Bostr.29223s0066, Bostr.26675s0292, Bostr.13671s0331,
Bostr.0556s0718, Bostr.15654s0018, Bostr.0568s0353, Bostr.7867s0557, Bostr.25219s0164, Bostr.16335s0026, Bostr.3148s0066, Bostr.26959s0308, Bostr.25993s0170, Bostr.0568s0573, Bostr.28625s0086, Bostr.10199s0116, Bostr.26833s0166, Bostr.10040s0323, Bostr.10689s0074, Bostr.18351s0422, Bostr.10040s0091, Bostr.3288s0149, Bostr.13129s0421, Bostr.25463s0076, Bostr.0556s0367, Bostr.25993s0274, Bostr.27895s0169, Bostr.10273s0109, Bostr.7867s1372,
Bostr.23794s0083, Bostr.9345s0034, Bostr.6251s0100, Bostr.0556s0154, Bostr.7128s0654, Bostr.0697s0007, Bostr.8819s0179, Bostr.6251s0019, Bostr.23794s0601, Bostr.12302s0031, Bostr.25542s0113, Bostr.18351s0308, Bostr.26833s0456, Bostr.18473s0232, Bostr.0556s0509, Bostr.19424s0645, Bostr.26675s0084, Bostr.2128s0109, Bostr.2570s0142, Bostr.7903s0132, Bostr.7867s0702, Bostr.26326s0160, Bostr.29044s0107, Bostr.7128s0371, Bostr.10273s0007,
Bostr.2902s0200, Bostr.25219s0251, Bostr.0568s0418, Bostr.29044s0121, Bostr.5022s0104, Bostr.13158s0167, Bostr.7128s0265, Bostr.15654s0063, Bostr.0568s0305, Bostr.13158s0339, Bostr.8819s0161, Bostr.26833s0131, Bostr.12302s0008, Bostr.26675s0372, Bostr.19046s0097, Bostr.13671s0384, Bostr.0568s0491, Bostr.2902s0188, Bostr.29827s0295, Bostr.7867s0366, Bostr.0568s0127, Bostr.5763s0053, Bostr.20129s0464, Bostr.25463s0123, Bostr.0556s0523,
Bostr.18351s0081, Bostr.7305s0052, Bostr.18351s0197, Bostr.18473s0351, Bostr.9345s0035, Bostr.25993s0345, Bostr.18473s0357, Bostr.18473s0328, Bostr.13671s0044, Bostr.17016s0022, Bostr.3148s0280, Bostr.22252s0182, Bostr.26675s0183, Bostr.25993s0605, Bostr.25993s0422, Bostr.10689s0134, Bostr.29827s0253, Bostr.0556s0727, Bostr.0568s0283, Bostr.30275s0001, Bostr.14419s0008, Bostr.0568s0001, Bostr.24399s0002, Bostr.26527s0060, Bostr.20129s0331,
Bostr.6020s0001, Bostr.24399s0005, Bostr.19236s0001, Bostr.13129s0135, Bostr.19427s0007, Bostr.18473s0087, Bostr.0568s0500, Bostr.20129s0025, Bostr.17775s0008, Bostr.26675s0013, Bostr.7867s0073, Bostr.20505s0104, Bostr.0568s0200, Bostr.23794s0481, Bostr.26833s0910, Bostr.7365s0013, Bostr.6036s0001, Bostr.12659s0015, Bostr.15774s0126, Bostr.20471s0001, Bostr.19424s0049, Bostr.12302s0029, Bostr.20129s0040, Bostr.18351s0423, Bostr.2128s0154,
Bostr.2902s0353, Bostr.25219s0483, Bostr.23794s0359, Bostr.10040s0250, Bostr.26833s0501, Bostr.21132s0013, Bostr.7867s0050, Bostr.13158s0282, Bostr.0568s0248, Bostr.25542s0163, Bostr.18351s0348, Bostr.0568s0419, Bostr.26959s0047, Bostr.26675s0087, Bostr.19424s0377, Bostr.30275s0066, Bostr.26833s0531, Bostr.5224s0014, Bostr.0597s0015, Bostr.13129s0444, Bostr.0568s0060, Bostr.28794s0006, Bostr.26527s0128, Bostr.0556s0581, Bostr.20505s0126,
Bostr.6864s0241, Bostr.15774s0271, Bostr.6864s0148, Bostr.20129s0164, Bostr.7128s0026, Bostr.7128s0486, Bostr.13175s0096, Bostr.13671s0376, Bostr.6758s0012, Bostr.6251s0029, Bostr.4825s0016, Bostr.13129s0104, Bostr.19424s0135, Bostr.25219s0398, Bostr.20129s0066, Bostr.2570s0162, Bostr.30275s0032, Bostr.13129s0035, Bostr.25219s0269, Bostr.3148s0154, Bostr.25993s0278, Bostr.15774s0167, Bostr.26675s0177, Bostr.19424s0824, Bostr.25463s0397,
Bostr.2902s0261, Bostr.20129s0419, Bostr.0556s0700, Bostr.2983s0026, Bostr.7128s0467, Bostr.28766s0001, Bostr.7128s0498, Bostr.18473s0266, Bostr.15654s0006, Bostr.2570s0221, Bostr.13175s0108, Bostr.15774s0320, Bostr.26675s0269, Bostr.29938s0006, Bostr.29257s0001, Bostr.9638s0072, Bostr.25542s0177, Bostr.10040s0138, Bostr.0697s0115, Bostr.7867s1148, Bostr.26675s0409, Bostr.19424s0200, Bostr.21558s0001, Bostr.9638s0085, Bostr.26527s0003,
Bostr.6251s0062, Bostr.19046s0054, Bostr.7128s0440, Bostr.27895s0151, Bostr.21979s0001, Bostr.25463s0022, Bostr.9638s0068, Bostr.13158s0052, Bostr.5325s0077, Bostr.15697s0387, Bostr.24513s0025, Bostr.24513s0128, Bostr.7305s0080, Bostr.27895s0147, Bostr.10040s0098, Bostr.7128s0411, Bostr.26959s0249, Bostr.18351s0307, Bostr.8169s0004, Bostr.7365s0009, Bostr.10040s0221, Bostr.12302s0097, Bostr.15697s0379, Bostr.15774s0149, Bostr.0568s0172,
Bostr.22157s0041, Bostr.15774s0289, Bostr.19983s0001, Bostr.13671s0076, Bostr.7128s0409, Bostr.29223s0031, Bostr.27895s0152, Bostr.20129s0200, Bostr.7867s0966, Bostr.26833s0662, Bostr.26959s0232, Bostr.13158s0338, Bostr.20505s0162, Bostr.7867s0803, Bostr.13129s0214, Bostr.23794s0860, Bostr.2983s0159, Bostr.26833s0787, Bostr.2570s0200, Bostr.7200s0004, Bostr.19424s0696, Bostr.19424s0957, Bostr.13158s0321, Bostr.26959s0366, Bostr.8819s0091,
Bostr.7867s0558, Bostr.1040s0082, Bostr.10689s0128, Bostr.13158s0065, Bostr.25542s0066, Bostr.19424s0471, Bostr.19424s0703, Bostr.3877s0038, Bostr.25542s0183, Bostr.27991s0222, Bostr.7200s0175, Bostr.2128s0157, Bostr.12659s0347, Bostr.27895s0170, Bostr.12659s0312, Bostr.15654s0010, Bostr.23794s0135, Bostr.19424s0485, Bostr.13128s0001, Bostr.26675s0415, Bostr.25993s0550, Bostr.26675s0427, Bostr.10040s0153, Bostr.26833s0465, Bostr.26959s0247,
Bostr.2021s0088, Bostr.12659s0075, Bostr.0568s0380, Bostr.13129s0140, Bostr.18351s0068, Bostr.5022s0058, Bostr.22252s0070, Bostr.12659s0032, Bostr.25219s0165, Bostr.6758s0022, Bostr.7200s0052, Bostr.8169s0002, Bostr.3359s0070, Bostr.0697s0084, Bostr.7128s0081, Bostr.2128s0043, Bostr.29938s0002, Bostr.2983s0176, Bostr.0568s0096, Bostr.19424s0410, Bostr.10199s0100, Bostr.20129s0502, Bostr.0697s0124, Bostr.13671s0297, Bostr.7128s0007,
Bostr.26675s0401, Bostr.19427s0001, Bostr.7867s1407, Bostr.10689s0050, Bostr.23794s0136, Bostr.15774s0196, Bostr.9686s0009, Bostr.23794s0150, Bostr.19424s0853, Bostr.15654s0027, Bostr.25453s0001, Bostr.29827s0108, Bostr.25219s0547, Bostr.13129s0019, Bostr.19424s1127, Bostr.23794s0062, Bostr.0568s0506, Bostr.20129s0191, Bostr.19424s0273, Bostr.20903s0202, Bostr.26833s0736, Bostr.22252s0129, Bostr.29827s0147, Bostr.11793s0132, Bostr.9345s0017,
Bostr.0568s0061, Bostr.28243s0067, Bostr.7200s0002, Bostr.29505s0005, Bostr.18351s0379, Bostr.23794s0545, Bostr.15697s0312, Bostr.13671s0246, Bostr.4824s0002, Bostr.24513s0056, Bostr.7200s0099, Bostr.26527s0358, Bostr.18473s0050, Bostr.18351s0319, Bostr.7128s0649, Bostr.0597s0132, Bostr.18473s0279, Bostr.28625s0210, Bostr.13208s0028, Bostr.25993s0483, Bostr.2902s0046, Bostr.30275s0470, Bostr.2021s0054, Bostr.13129s0151, Bostr.10199s0011,
Bostr.6864s0147, Bostr.7903s0081, Bostr.5325s0104, Bostr.3148s0219, Bostr.3148s0115, Bostr.7903s0038, Bostr.13158s0224, Bostr.25993s0190, Bostr.16335s0034, Bostr.15697s0330, Bostr.0568s0533, Bostr.20129s0350, Bostr.18473s0337, Bostr.23794s0619, Bostr.7867s1197, Bostr.10273s0120, Bostr.7867s0973, Bostr.22252s0104, Bostr.18473s0336, Bostr.25993s0006, Bostr.26833s0679, Bostr.30275s0471, Bostr.27895s0023, Bostr.13129s0316, Bostr.2570s0219,
Bostr.26527s0320, Bostr.22157s0018, Bostr.0556s0422, Bostr.11568s0023, Bostr.23794s0524, Bostr.25463s0007, Bostr.25993s0123, Bostr.2570s0211, Bostr.5022s0131, Bostr.4824s0059, Bostr.13671s0146, Bostr.7867s1253, Bostr.30275s0191, Bostr.25993s0302, Bostr.27895s0051, Bostr.13671s0119, Bostr.30275s0138, Bostr.3877s0061, Bostr.0556s0417, Bostr.12938s0001, Bostr.6864s0137, Bostr.2128s0081, Bostr.0597s0079, Bostr.19424s0383, Bostr.21554s0005,
Bostr.3288s0194, Bostr.3359s0066, Bostr.25993s0601, Bostr.26833s0837, Bostr.23794s0230, Bostr.20129s0020, Bostr.26326s0128, Bostr.22252s0123, Bostr.20055s0065, Bostr.29044s0101, Bostr.25463s0049, Bostr.15089s0001, Bostr.27895s0056, Bostr.25375s0042, Bostr.13158s0256, Bostr.1040s0065, Bostr.2021s0035, Bostr.2128s0076, Bostr.23794s0574, Bostr.0597s0050, Bostr.26833s0911, Bostr.15774s0122, Bostr.7867s0687, Bostr.19424s1078, Bostr.15774s0166,
Bostr.2199s0032, Bostr.23794s0871, Bostr.1460s0135, Bostr.13158s0092, Bostr.27991s0093, Bostr.7903s0176, Bostr.2902s0088, Bostr.24513s0031, Bostr.10199s0015, Bostr.13129s0058, Bostr.26833s0881, Bostr.13158s0155, Bostr.26959s0161, Bostr.25993s0306, Bostr.30057s0029, Bostr.0556s0583, Bostr.18351s0121, Bostr.26959s0129, Bostr.20903s0075, Bostr.26959s0437, Bostr.26675s0237, Bostr.7867s0836, Bostr.0597s0120, Bostr.7867s0871, Bostr.25219s0317,
Bostr.23794s0004, Bostr.28625s0278, Bostr.2128s0007, Bostr.22252s0181, Bostr.0556s0699, Bostr.10040s0242, Bostr.2902s0257, Bostr.7128s0398, Bostr.12659s0065, Bostr.7128s0049, Bostr.0556s0670, Bostr.7182s0001, Bostr.22157s0029, Bostr.7128s0175, Bostr.19424s0823, Bostr.25993s0433, Bostr.4824s0001, Bostr.15774s0269, Bostr.9638s0126, Bostr.20129s0390, Bostr.19046s0034, Bostr.18473s0273, Bostr.2570s0186, Bostr.7903s0088, Bostr.29514s0058,
Bostr.26675s0057, Bostr.23794s0147, Bostr.7903s0039, Bostr.15697s0218, Bostr.15774s0066, Bostr.7128s0193, Bostr.29223s0161, Bostr.0556s0337, Bostr.10199s0128, Bostr.25371s0001, Bostr.27991s0118, Bostr.7867s1502, Bostr.22252s0248, Bostr.7867s1564, Bostr.6251s0123, Bostr.2618s0007, Bostr.2570s0207, Bostr.7867s0696, Bostr.15697s0469, Bostr.5022s0158, Bostr.29344s0001, Bostr.15774s0279, Bostr.22157s0057, Bostr.26833s0538, Bostr.10689s0063,
Bostr.2983s0185, Bostr.28625s0313, Bostr.25993s0171, Bostr.7128s0660, Bostr.25542s0076, Bostr.7128s0038, Bostr.6251s0044, Bostr.26833s0041, Bostr.10199s0020, Bostr.12659s0346, Bostr.25993s0411, Bostr.29044s0027, Bostr.20903s0178, Bostr.23794s0477, Bostr.25993s0352, Bostr.19424s0076, Bostr.25463s0301, Bostr.18351s0436, Bostr.19424s0041, Bostr.5325s0042, Bostr.0597s0043, Bostr.25375s0006, Bostr.19424s0035, Bostr.9081s0005, Bostr.25219s0295,
Bostr.18473s0267, Bostr.10479s0001, Bostr.10040s0284, Bostr.12722s0032, Bostr.6864s0179, Bostr.19424s0845, Bostr.16335s0007
